Pathway: Lysine biosynthesis - Haloferax denitrificans MBLA0123
KEGG pathway hdr00300
Organism: Haloferax denitrificans MBLA0123
Genes are placed on KEGG's reference pathway by orthology. The organism may not use every step.
Only part of this genome's gene assignments is listed here.
Class: Metabolism > Amino acid metabolism

Reactions:
(2S,4S)-4-Hydroxy-2,3,4,5-tetrahydrodipicolinate => 2,3,4,5-Tetrahydrodipicolinate. 2,3,4,5-Tetrahydrodipicolinate + NAD+ + H2O <=> (2S,4S)-4-Hydroxy-2,3,4,5-tetrahydrodipicolinate + NADH + H+ (R04198, EC 1.17.1.8). Catalysed by 4-hydroxy-tetrahydrodipicolinate reductase: dapB (ACOZ39_04575).
(2S,4S)-4-Hydroxy-2,3,4,5-tetrahydrodipicolinate => 2,3,4,5-Tetrahydrodipicolinate. 2,3,4,5-Tetrahydrodipicolinate + NADP+ + H2O <=> (2S,4S)-4-Hydroxy-2,3,4,5-tetrahydrodipicolinate + NADPH + H+ (R04199, EC 1.17.1.8). Catalysed by 4-hydroxy-tetrahydrodipicolinate reductase: dapB.
LL-2,6-Diaminoheptanedioate <=> meso-2,6-Diaminoheptanedioate (R02735, EC 5.1.1.7). Catalysed by diaminopimelate epimerase: dapF (ACOZ39_04560).
